Organism: Pontibacter virosus. Proteins placed by automatic annotation (unreviewed entries).

Other members. Genes: C8E01_105251 (A0A2U1AY81)

Pathway: alginate biosynthesis (glycan biosynthesis) in Pontibacter virosus.
